Pyruvate metabolism in Mycobacterium kubicae CIP 106428
Subsystem of EMBL GEMs Mycobacterium kubicae CIP 106428, a genome-scale metabolic model of Mycobacterium kubicae CIP 106428. It holds 11 reactions and 13 genes.
The model file names no subsystems; reactions are grouped by the subsystem or pathway that their identifiers have in BiGG, VMH, KEGG or MetaCyc, so a group may be only a fragment of its pathway.

1. Acetate kinase (ACKr), EC 2.7.2.15
   Acetate + ATP <=> Acetyl phosphate + ADP  (cytosol)
   Genes: WP_085072745.1

2. Phosphotransacetylase (PTAr), EC 2.3.1.8
   Acetyl-CoA + Phosphate <=> Acetyl phosphate + CoA  (cytosol)
   Genes: WP_085072727.1

3. Acetyl-CoA synthetase (ACS), EC 6.2.1.1
   Acetate + ATP + CoA => Acetyl-CoA + AMP + Diphosphate  (cytosol)
   Genes: WP_085074672.1

4. Acetaldehyde dehydrogenase (acetylating) (ACALD), EC 1.2.1.10
   Acetaldehyde + CoA + NAD+ <=> Acetyl-CoA + H+ + NADH  (cytosol)
   Genes: WP_068165127.1

5. Aldose reductase (acetol) (ALR3)
   Acetol + H+ + NADPH => (S)-Propane-1,2-diol + NADP+  (cytosol)

6. (S)-Malate:(acceptor) oxidoreductase (DMALRED), EC 1.1.5.4
   FAD + L-Malate => FADH2 + Oxaloacetate  (cytosol)
   Genes: WP_085074480.1

7. D-Lactaldehyde NAD+ oxidoreductase (glutathione-formylating) (LALDO)
   Reduced glutathione + D-Lactaldehyde + NAD+ <=> H+ + (R)-S-Lactoylglutathione + NADH  (cytosol)
   Genes: WP_068026046.1 or WP_068156448.1

8. L LACD (L_LACD)
   L-Lactate + 2 Ferricytochrome c => Pyruvate + 2 Ferrocytochrome c C42H53FeN8O6S2  (cytosol)
   Genes: WP_085073667.1

9. Pyruvate decarboxylase (PYRDC), EC 4.1.1.1
   H+ + Pyruvate => Acetaldehyde + CO2  (cytosol)
   Genes: WP_085072569.1 or WP_085073795.1

10. Alcohol dehydrogenase  reverse rxn  acetaldehyde   ethanol (ALCD2ir), EC 1.1.1.71
   Acetaldehyde + H+ + NADH => Ethanol + NAD+  (cytosol)
   Genes: WP_068023781.1 or WP_085074286.1

11. Alcohol dehydrogenase (ethanol) (ALCD2x), EC 1.1.1.71
   Ethanol + NAD+ <=> Acetaldehyde + H+ + NADH  (cytosol)
   Genes: WP_068023781.1 or WP_068026046.1 or WP_085074286.1 or WP_085074810.1